# Fluorobenzoate degradation - Pseudomonas wadenswilerensis B21-022
KEGG pathway pwd00364
Organism: Pseudomonas wadenswilerensis B21-022
Genes are placed on KEGG's reference pathway by orthology. The organism may not use every step.
Only part of this genome's gene assignments is listed here.
Class: Metabolism > Xenobiotics biodegradation and metabolism

## Reactions
- 2-Fluorobenzoate => 2-Fluorocyclohexadiene-cis,cis-1,2-diol-1-carboxylate. 2-Fluorobenzoate + NADH + H+ + Oxygen <=> 2-Fluorocyclohexadiene-cis,cis-1,2-diol-1-carboxylate + NAD+ (R08100, EC 1.14.12.10). Catalysed by benzoate/toluate 1,2-dioxygenase subunit beta: benB (LOY45_26640).
- 2-Fluorobenzoate => 6-Fluorocyclohexadiene-cis,cis-1,2-diol-1-carboxylate. 2-Fluorobenzoate + NADH + H+ + Oxygen <=> 6-Fluorocyclohexadiene-cis,cis-1,2-diol-1-carboxylate + NAD+ (R08101, EC 1.14.12.10). Catalysed by benzoate/toluate 1,2-dioxygenase subunit beta: benB.
- 3-Fluorocatechol => 2-Fluoro-cis,cis-muconate. 3-Fluorocatechol + Oxygen <=> 2-Fluoro-cis,cis-muconate (R08114, EC 1.13.11.1). Catalysed by catechol 1,2-dioxygenase: catA (LOY45_26615).
- 4-Fluorocatechol => 3-Fluoro-cis,cis-muconate. 4-Fluorocatechol + Oxygen <=> 3-Fluoro-cis,cis-muconate (R08115, EC 1.13.11.1). Catalysed by catechol 1,2-dioxygenase: catA.
- 3-Fluorobenzoate => 3-Fluorocyclohexadiene-cis,cis-1,2-diol-1-carboxylate. 3-Fluorobenzoate + NADH + Oxygen + H+ <=> 3-Fluorocyclohexadiene-cis,cis-1,2-diol-1-carboxylate + NAD+ (R08108, EC 1.14.12.10). Catalysed by benzoate/toluate 1,2-dioxygenase subunit beta: benB.
- 3-Fluorobenzoate => 5-Fluorocyclohexadiene-cis,cis-1,2-diol-1-carboxylate. 3-Fluorobenzoate + NADH + H+ + Oxygen <=> 5-Fluorocyclohexadiene-cis,cis-1,2-diol-1-carboxylate + NAD+ (R08109, EC 1.14.12.10). Catalysed by benzoate/toluate 1,2-dioxygenase subunit beta: benB.
- 4-Fluorobenzoate => 4-Fluorocyclohexadiene-cis,cis-1,2-diol-1-carboxylate. 4-Fluorobenzoate + NADH + H+ + Oxygen <=> 4-Fluorocyclohexadiene-cis,cis-1,2-diol-1-carboxylate + NAD+ (R08110, EC 1.14.12.10). Catalysed by benzoate/toluate 1,2-dioxygenase subunit beta: benB.
